Menaquinone biosynthesis in Neptunomonas japonica JAMM 1380

Class: Quinol/quinone metabolism. Proteins placed by automatic annotation (unreviewed entries).

Sub-pathway: menaquinol from 1,4-dihydroxy-2-naphthoate
Step 2 of 2: demethylmenaquinone methyltransferase (EC 2.1.1.163); 2-methoxy-6-polyprenyl-1,4-benzoquinol methylase (EC 2.1.1.201). Genes: ubiE (NEJAP_0342, A0A7R6SUF7)
  a 2-demethylmenaquinol + S-adenosyl-L-methionine = a menaquinol + S-adenosyl-L-homocysteine + H(+) [RHEA:42640]
  a 2-methoxy-6-(all-trans-polyprenyl)benzene-1,4-diol + S-adenosyl-L-methionine = a 5-methoxy-2-methyl-3-(all-trans-polyprenyl)benzene-1,4-diol + S-adenosyl-L-homocysteine + H(+) [RHEA:28286]

Not placed at a step:
Other members. Genes: menA (NEJAP_2717, A0A7R6SXC1)
